Amino acid metabolism > biosynthesis > aspartate family > aspartate-derived amino acids > methionine > L-homocysteine S-methyltransferase activities
Vaccinium macrocarpon, MapMan bin assignment (PLAZA 5.0)

Identifier: 4.1.2.2.6.2
Parent bin: Amino acid metabolism > biosynthesis > aspartate family > aspartate-derived amino acids > methionine
Child terms with annotated genes: Amino acid metabolism > biosynthesis > aspartate family > aspartate-derived amino acids > methionine > L-homocysteine S-methyltransferase activities > methyl-tetrahydrofolate-dependent methionine synthase (2)

Amino acid metabolism > biosynthesis > aspartate family > aspartate-derived amino acids > methionine > L-homocysteine S-methyltransferase activities > methyl-tetrahydrofolate-dependent methionine synthase (2):
vmacro07557, vmacro04064
